Organism: Boechera stricta
Source: PlantRegMap
Method: promoter motif matches that lie in conserved elements or pass the FunTFBS conservation filter

Targets with a functional binding site (FunTFBS) (7):
Bostr.2983s0122 Bostr.7200s0125 Bostr.28243s0051 Bostr.13158s0117 Bostr.28625s0262 Bostr.13671s0382 Bostr.19424s0925

Targets with a motif in a conserved element (32):
Bostr.0556s0092, Bostr.13158s0064, Bostr.23794s0079, Bostr.5325s0058, Bostr.0556s0686, Bostr.30275s0084, Bostr.20129s0507, Bostr.2902s0074, Bostr.20129s0351, Bostr.2570s0305, Bostr.26833s0901, Bostr.13158s0073, Bostr.7128s0259, Bostr.6251s0111, Bostr.0697s0155, Bostr.26527s0051, Bostr.0568s0130, Bostr.13129s0431, Bostr.3640s0076, Bostr.28625s0254, Bostr.19424s1066, Bostr.0556s0330, Bostr.0556s0539, Bostr.15697s0231, Bostr.12659s0280,
Bostr.15697s0383, Bostr.29223s0007, Bostr.20903s0168, Bostr.20129s0025, Bostr.5325s0115, Bostr.7867s1575, Bostr.6864s0214

Regulon: Bostr.13158s0105 targets
